L-alanine degradation via dehydrogenase pathway in Listeria welshimeri serovar 6b str. SLCC5334

Class: Amino-acid degradation. Proteins placed by automatic annotation (unreviewed entries).

Sub-pathway: NH(3) and pyruvate from L-alanine
Step 1 of 1: alanine dehydrogenase (EC 1.4.1.1). Genes: ald (lwe1592, A0AJ28)
  L-alanine + NAD(+) + H2O = pyruvate + NH4(+) + NADH + H(+) [RHEA:18405]
